L-fucose degradation in Tessaracoccus flavus

Class: Carbohydrate degradation. Proteins placed by automatic annotation (unreviewed entries).

Sub-pathway: L-lactaldehyde and glycerone phosphate from L-fucose
Step 1 of 3: L-fucose isomerase (EC 5.3.1.25). Genes: fucI (RPIT_11490, A0A1Q2CGW3)
  L-fucose = L-fuculose [RHEA:17233]
